Pyridoxal 5'-phosphate biosynthesis in Bifidobacterium cebidarum

Class: Cofactor biosynthesis. Proteins placed by automatic annotation (unreviewed entries).

Member: pyridoxal 5'-phosphate synthase (glutamine hydrolyzing) (EC 4.3.3.6). Genes: pdxS (F7D08_1471, A0A6I1GJ64)
  aldehydo-D-ribose 5-phosphate + D-glyceraldehyde 3-phosphate + L-glutamine = pyridoxal 5'-phosphate + L-glutamate + phosphate + 3 H2O + H(+) [RHEA:31507]
Member: pyridoxal 5'-phosphate synthase (glutamine hydrolyzing) (EC 4.3.3.6); glutaminase (EC 3.5.1.2). Genes: pdxT (F7D08_1470, A0A6I1GEI2)
  aldehydo-D-ribose 5-phosphate + D-glyceraldehyde 3-phosphate + L-glutamine = pyridoxal 5'-phosphate + L-glutamate + phosphate + 3 H2O + H(+) [RHEA:31507]
  L-glutamine + H2O = L-glutamate + NH4(+) [RHEA:15889]
